A KEGG organism pathway
Organism: Bacillus mycoides WSBC 10204 (Prokaryotes > Bacteria > Bacilli > Bacillus)
The steps and any description are KEGG's general ones. This genome's genes are matched to them by orthology.

Reactions
UDP-glucose => UDP-glucuronate. UDP-glucose + H2O + 2 NAD+ <=> UDP-glucuronate + 2 NADH + 2 H+ (R00286, EC 1.1.1.22). Catalysed by UDPglucose 6-dehydrogenase: ywqF (bwei_4514), bwei_4592, bwei_5426.
D-Glucuronolactone <=> D-Glucarate. D-Glucuronolactone + NAD+ + 2 H2O <=> D-Glucarate + NADH + H+ (R02957, EC 1.2.1.3). Catalysed by aldehyde dehydrogenase (NAD+): aldA1 (bwei_1385), aldA2 (bwei_2198), ywdH (bwei_3724).
2,5-Dioxopentanoate <=> 2-Oxoglutarate. 2,5-Dioxopentanoate + NADP+ + H2O <=> 2-Oxoglutarate + NADPH + H+ (R00264, EC 1.2.1.3). Catalysed by aldehyde dehydrogenase (NAD+): aldA1, aldA2, ywdH.
D-Galacturonate => D-Galactaro-1,5-lactone. D-Galacturonate + NAD+ <=> D-Galactaro-1,5-lactone + NADH + H+ (R10841, EC 1.1.1.203). Catalysed by uronate dehydrogenase: bwei_1507.

This pathway is Ascorbate and aldarate metabolism - Bacillus mycoides WSBC 10204.
KEGG pathway bww00053
Class: Metabolism > Carbohydrate metabolism
